DNA replication in Anopheles sinensis

Class: Genetic information processing. Proteins placed by automatic annotation (unreviewed entries).

Member: ribonucleoside-diphosphate reductase (EC 1.17.4.1). Genes: ASIC013516 (A0A084W615)
  a 2'-deoxyribonucleoside 5'-diphosphate + [thioredoxin]-disulfide + H2O = a ribonucleoside 5'-diphosphate + [thioredoxin]-dithiol [RHEA:23252]
